Carbohydrate-active enzymes of one genome, by CAZy family (locus or protein name [GenBank protein]).
Glycoside Hydrolases (GH) in 28 proteins; GlycosylTransferases (GT) in 33 proteins; Polysaccharide Lyases (PL) in 2 proteins; Carbohydrate Esterases (CE) in 3 proteins; Carbohydrate-Binding Modules (CBM) in 6 proteins

GH1 (1): AAW15_02185 [AKH88035.1]
GH2 (1): AAW15_07290 [AKH88961.1]
GH3 (2): AAW15_05120 [AKH88555.1]; AAW15_08870 [AKH89243.1]
GH4 (3): AAW15_02020 [AKH88004.1]; AAW15_07035 [AKH88917.1]; AAW15_07375 [AKH88974.1]
GH8 (1): AAW15_00475 [AKH87721.1]
GH13 (1): AAW15_07930 (MalS) [AKH89065.1]
GH20 (1): AAW15_04135 [AKH90586.1]
GH23 (5): AAW15_14665 (MltC) [AKH90277.1]; AAW15_12235 [AKH89844.1]; AAW15_08990 [AKH89266.1]; AAW15_13325 [AKH90040.1]; AAW15_03895 [AKH88342.1]
GH23+CBM50+CBM50 (1): AAW15_03080 (MltD) [AKH88195.1]
GH73 (1): AAW15_10495 (FlgJ) [AKH89535.1]
GH77 (1): AAW15_00840 (MalQ) [AKH87790.1]
GH102 (1): AAW15_12500 (MltA) [AKH89895.1]
GH103 (1): AAW15_04645 [AKH88472.1]
GH104 (1): AAW15_02875 [AKH88162.1]
GH105 (1): AAW15_04545 [AKH88452.1]
GH108 (1): AAW15_07735 [AKH89032.1]
GH154 (1): AAW15_04560 [AKH88455.1]
GH186 (1): AAW15_10845 [AKH90665.2]
GT2 (7): AAW15_07275 [AKH88959.1]; AAW15_10840 [AKH89595.1]; AAW15_00465 (BcsA) [AKH87719.1]; AAW15_10280 [AKH89496.1]; AAW15_15615 [AKH90439.1]; AAW15_15570 [AKH90430.1]; AAW15_07310 [UBU95275.1]
GT4 (5): AAW15_15580 [AKH90432.1]; AAW15_15585 [AKH90433.1]; AAW15_15605 [AKH90437.1]; AAW15_15600 [AKH90436.1]; AAW15_10660 [AKH89561.1]
GT5 (1): AAW15_00815 (GlgA) [AKH87785.1]
GT9 (3): AAW15_15595 [AKH90435.1]; AAW15_15560 [AKH90428.1]; AAW15_15565 [AKH90429.1]
GT19 (1): AAW15_12345 (LpxB) [AKH89865.1]
GT26 (1): AAW15_15410 [AKH90399.1]
GT28 (1): AAW15_12880 (MurG) [AKH89961.1]
GT30 (1): AAW15_15610 [AKH90438.1]
GT35 (3): AAW15_03745 [AKH88315.1]; AAW15_00845 [AKH87791.1]; AAW15_00810 [AKH90559.1]
GT51 (3): AAW15_00985 (MrcA) [AKH87818.1]; AAW15_12600 (MrcB) [AKH89909.1]; AAW15_13375 (MtgA) [AKH90694.2]
GT56 (1): AAW15_15420 [AKH90401.1]
GT83 (1): AAW15_10265 (ArnT) [AKH89493.1]
GT119 (2): AAW15_12885 (FtsW) [AKH89962.1]; AAW15_03945 (MrdB) [AKH88352.1]
GT120 (1): AAW15_15415 (WzyE) [AKH90400.1]
GT121 (1): AAW15_15575 [AKH90431.1]
GT122 (1): AAW15_10680 [AKH89564.1]
PL8 (2): AAW15_02425 [AKH88081.1]; AAW15_02430 [AKH88082.1]
CE9 (2): AAW15_04105 (NagA) [AKH88376.1]; AAW15_04540 [AKH90591.1]
CE11 (1): AAW15_12850 (LpxC) [AKH89956.1]
CBM34+GH13 (1): AAW15_11760 [AKH89756.1]
CBM48+GH13 (2): AAW15_00825 [AKH87787.1]; AAW15_00830 [AKH87788.1]
CBM50 (1): AAW15_02635 (NlpD) [AKH90568.2]
CBM50+CBM50 (1): AAW15_14290 [AKH90214.1]

Name of this entry: Edwardsiella tarda FL95-01.